Flowering under drought stress

Organism: Echinochloa crus-galli
Source: Plant Reactome R-ECG-9928785

Inferred computationally, by protein orthology, from the curated rice pathway; names of forms and residue numbers follow that pathway's proteins.

Parent pathway: Responses to stimuli: abiotic stimuli and stresses
Contains the pathways:
- Severe drought
- Mild drought

Members (sub-pathways included) (50): scaffold1.1842, scaffold10.311, scaffold104.29, scaffold11.129, scaffold124.179, scaffold136.52, scaffold142.38, scaffold144.228, scaffold144.28, scaffold158.42, scaffold16.575, scaffold162.134, scaffold165.207, scaffold17.221, scaffold174.292, scaffold192.49, scaffold194.248, scaffold199.19, scaffold2.4, scaffold22.350, scaffold223.53, scaffold227.71, scaffold247.74, scaffold27.320, scaffold3.80, scaffold30.290, scaffold31.597, scaffold33.482, scaffold34.455, scaffold35.489, scaffold36.388, scaffold387.43, scaffold4.28, scaffold41.493, scaffold43.22, scaffold44.140, scaffold46.162, scaffold462.4, scaffold50.300, scaffold50.92, scaffold52.245, scaffold57.287, scaffold63.213, scaffold70.216, scaffold70.36, scaffold74.165, scaffold74.170, scaffold86.57, scaffold96.204, scaffold97.186